Organism: Anoxybacteroides voinovskiense. Proteins placed by automatic annotation (unreviewed entries).

Sub-pathway: S-adenosylmethioninamine from S-adenosyl-L-methionine
Step 1 of 1: adenosylmethionine decarboxylase (EC 4.1.1.50). Genes: speH (GGR02_002530, A0A840DWB0)
  S-adenosyl-L-methionine + H(+) = S-adenosyl 3-(methylsulfanyl)propylamine + CO2 [RHEA:15981]

Pathway: S-adenosylmethioninamine biosynthesis (amine and polyamine biosynthesis) in Anoxybacteroides voinovskiense.
